Lysine biosynthesis - Hydrogenovibrio crunogenus
KEGG pathway tcx00300
Organism: Hydrogenovibrio crunogenus (Prokaryotes > Bacteria > other Gammaproteobacteria > Hydrogenovibrio)
Genes are placed on KEGG's reference pathway by orthology. The organism may not use every step.
Only part of this genome's gene assignments is listed here.
Class: Metabolism > Amino acid metabolism

[Lysine biosynthesis, succinyl-DAP pathway, aspartate => lysine (module M00016, complete in this genome)]
1) L-Aspartate => 4-Phospho-L-aspartate. ATP + L-Aspartate <=> ADP + 4-Phospho-L-aspartate (R00480, EC 2.7.2.4). Catalysed by aspartate kinase: Tcr_0521, Tcr_1589.
2) 4-Phospho-L-aspartate => L-Aspartate 4-semialdehyde. L-Aspartate 4-semialdehyde + Orthophosphate + NADP+ <=> 4-Phospho-L-aspartate + NADPH + H+ (R02291, EC 1.2.1.11). Catalysed by aspartate-semialdehyde dehydrogenase: Tcr_0800.
3) L-Aspartate 4-semialdehyde => (2S,4S)-4-Hydroxy-2,3,4,5-tetrahydrodipicolinate. L-Aspartate 4-semialdehyde + Pyruvate <=> (2S,4S)-4-Hydroxy-2,3,4,5-tetrahydrodipicolinate + H2O (R10147, EC 4.3.3.7). Catalysed by 4-hydroxy-tetrahydrodipicolinate synthase: Tcr_1552.
4) (2S,4S)-4-Hydroxy-2,3,4,5-tetrahydrodipicolinate => 2,3,4,5-Tetrahydrodipicolinate. 2,3,4,5-Tetrahydrodipicolinate + NAD+ + H2O <=> (2S,4S)-4-Hydroxy-2,3,4,5-tetrahydrodipicolinate + NADH + H+ (R04198, EC 1.17.1.8). Catalysed by 4-hydroxy-tetrahydrodipicolinate reductase: Tcr_0872. Alternatively: 2,3,4,5-Tetrahydrodipicolinate + NADP+ + H2O <=> (2S,4S)-4-Hydroxy-2,3,4,5-tetrahydrodipicolinate + NADPH + H+ (R04199, EC 1.17.1.8). Catalysed by 4-hydroxy-tetrahydrodipicolinate reductase: Tcr_0872.
5) 2,3,4,5-Tetrahydrodipicolinate => N-Succinyl-2-L-amino-6-oxoheptanedioate. Succinyl-CoA + 2,3,4,5-Tetrahydrodipicolinate + H2O <=> CoA + N-Succinyl-2-L-amino-6-oxoheptanedioate (R04365, EC 2.3.1.117). Catalysed by 2,3,4,5-tetrahydropyridine-2,6-dicarboxylate N-succinyltransferase: Tcr_1289.
6) N-Succinyl-2-L-amino-6-oxoheptanedioate <=> N-Succinyl-LL-2,6-diaminoheptanedioate. N-Succinyl-LL-2,6-diaminoheptanedioate + 2-Oxoglutarate <=> N-Succinyl-2-L-amino-6-oxoheptanedioate + L-Glutamate (R04475, EC 2.6.1.17). Catalysed by acetylornithine/N-succinyldiaminopimelate aminotransferase: Tcr_0533.
7) N-Succinyl-LL-2,6-diaminoheptanedioate => LL-2,6-Diaminoheptanedioate. N-Succinyl-LL-2,6-diaminoheptanedioate + H2O <=> Succinate + LL-2,6-Diaminoheptanedioate (R02734, EC 3.5.1.18). Catalysed by succinyl-diaminopimelate desuccinylase: Tcr_1291.
8) LL-2,6-Diaminoheptanedioate <=> meso-2,6-Diaminoheptanedioate (R02735, EC 5.1.1.7). Catalysed by diaminopimelate epimerase: Tcr_0405.
9) meso-2,6-Diaminoheptanedioate => L-Lysine. meso-2,6-Diaminoheptanedioate <=> L-Lysine + CO2 (R00451, EC 4.1.1.20). Catalysed by diaminopimelate decarboxylase: Tcr_1847.

[Further reactions]
* meso-2,6-Diaminoheptanedioate => UDP-N-acetylmuramoyl-L-alanyl-gamma-D-glutamyl-meso-2,6-diaminopimelate. ATP + UDP-N-acetylmuramoyl-L-alanyl-D-glutamate + meso-2,6-Diaminoheptanedioate <=> ADP + Orthophosphate + UDP-N-acetylmuramoyl-L-alanyl-gamma-D-glutamyl-meso-2,6-diaminopimelate (R02788, EC 6.3.2.13). Catalysed by UDP-N-acetylmuramoyl-L-alanyl-D-glutamate--2,6-diaminopimelate ligase: Tcr_0563.
* UDP-N-acetylmuramoyl-L-alanyl-gamma-D-glutamyl-meso-2,6-diaminopimelate => UDP-N-acetylmuramoyl-L-alanyl-D-glutamyl-6-carboxy-L-lysyl-D-alanyl-D-alanine. ATP + UDP-N-acetylmuramoyl-L-alanyl-gamma-D-glutamyl-meso-2,6-diaminopimelate + D-Alanyl-D-alanine <=> ADP + Orthophosphate + UDP-N-acetylmuramoyl-L-alanyl-D-glutamyl-6-carboxy-L-lysyl-D-alanyl-D-alanine (R04617, EC 6.3.2.10). Catalysed by UDP-N-acetylmuramoyl-tripeptide--D-alanyl-D-alanine ligase: Tcr_0564.
* L-Homoserine <=> L-Aspartate 4-semialdehyde. L-Homoserine + NAD+ <=> L-Aspartate 4-semialdehyde + NADH + H+ (R01773, EC 1.1.1.3). Catalysed by homoserine dehydrogenase: Tcr_1251.
* L-Homoserine <=> L-Aspartate 4-semialdehyde. L-Homoserine + NADP+ <=> L-Aspartate 4-semialdehyde + NADPH + H+ (R01775, EC 1.1.1.3). Catalysed by homoserine dehydrogenase: Tcr_1251.

[Modules complete in this genome]
* Lysine biosynthesis, succinyl-DAP pathway, aspartate => lysine (M00016)
